One subsystem of EMBL GEMs Algibacter lectus DSM 15365, a genome-scale metabolic model of Algibacter lectus DSM 15365: 58 reactions and 4 genes.
The model file names no subsystems; reactions are grouped by the subsystem or pathway that their identifiers have in BiGG, VMH, KEGG or MetaCyc, so a group may be only a fragment of its pathway.

1. Acetate transport via diffusion (extracellular to periplasm)
   Acetate [extracellular space] <=> Acetate [periplasm]
   Genes: DFQ06_RS11345 [WP_042504051_1] or WP_074938870.1

2. D-alanyl-D-alanine (DalaDala) transport via diffusion (extracellular to periplasm)
   D-Alanyl-D-alanine [extracellular space] <=> D-Alanyl-D-alanine [periplasm]

3. L-asparagine transport via diffusion (extracellular to periplasm)
   L-Asparagine [extracellular space] <=> L-Asparagine [periplasm]

4. Arsenite transport via diffusion (extracellular to periplasm)
   Arsenite [extracellular space] <=> Arsenite [periplasm]

5. Butyrate transport via diffusion (extracellular to periplasm)
   Butyrate (n-C4:0) [extracellular space] <=> Butyrate (n-C4:0) [periplasm]
   Genes: DFQ06_RS11345 [WP_042504051_1] or WP_074938870.1

6. Calcium (Ca+2) transport via diffusion (extracellular to periplasm), EC 3.6.3.8
   Calcium [extracellular space] <=> Calcium [periplasm]
   Genes: DFQ06_RS11345 [WP_042504051_1] or WP_074938870.1

7. Cadmium (Cd+2) transport via diffusion (extracellular to periplasm)
   Cadmium [extracellular space] <=> Cadmium [periplasm]
   Genes: DFQ06_RS11345 [WP_042504051_1] or WP_074938870.1

8. L-Cysteinylglycine transport via diffusion (extracellular to periplasm)
   Cys-Gly [extracellular space] <=> Cys-Gly [periplasm]

9. Choline transport via diffusion (extracellular to periplasm)
   Choline [extracellular space] <=> Choline [periplasm]

10. Cellobiose transport transport via diffusion extracellular to periplasm
   Cellobiose [extracellular space] <=> Cellobiose [periplasm]
   Genes: WP_083415784.1

11. Cellobiose transport via permease
   Cellobiose [periplasm] => Cellobiose [cytosol]

12. Chloride (Cl-1) transport via diffusion (extracellular to periplasm)
   Chloride [extracellular space] <=> Chloride [periplasm]
   Genes: DFQ06_RS11345 [WP_042504051_1] or WP_074938870.1

13. CO2 transport via diffusion (extracellular to periplasm)
   CO2 [extracellular space] <=> CO2 [periplasm]
   Genes: DFQ06_RS11345 [WP_042504051_1] or WP_074938870.1

14. Copper (Cu+2) transport via diffusion (extracellular to periplasm)
   Cu2+ [extracellular space] <=> Cu2+ [periplasm]
   Genes: DFQ06_RS11345 [WP_042504051_1] or WP_074938870.1

15. L-cysteine transport via diffusion (extracellular to periplasm)
   L-Cysteine [extracellular space] <=> L-Cysteine [periplasm]

16. D-arabinose transport via diffusion (extracellular to periplasm)
   D Arabinose [extracellular space] <=> D Arabinose [periplasm]
   Genes: WP_083415784.1

17. Deoxyribose transport via diffusion extracellular to periplasm
   Deoxyribose [extracellular space] <=> Deoxyribose [periplasm]

18. Ethanol transport via diffusion (extracellular to periplasm)
   Ethanol [extracellular space] <=> Ethanol [periplasm]
   Genes: DFQ06_RS11345 [WP_042504051_1] or WP_074938870.1

19. Iron (II) transport via diffusion (extracellular to periplasm)
   Fe2+ [extracellular space] <=> Fe2+ [periplasm]
   Genes: DFQ06_RS11345 [WP_042504051_1] or WP_074938870.1

20. Formate transport via diffusion (extracellular to periplasm)
   Formate [extracellular space] <=> Formate [periplasm]
   Genes: DFQ06_RS11345 [WP_042504051_1] or WP_074938870.1

21. L-fucose transport via diffusion (extracellular to periplasm)
   L-Fucose [extracellular space] <=> L-Fucose [periplasm]

22. D-glucose 1-phosphate transport via diffusion
   D-Glucose 1-phosphate [extracellular space] <=> D-Glucose 1-phosphate [periplasm]

23. Glycero-3-phosphoethanolamine transport via diffusion (extracellular to periplasm)
   Sn-Glycero-3-phosphoethanolamine [extracellular space] <=> Sn-Glycero-3-phosphoethanolamine [periplasm]

24. D-galactose 1-phosphate transport via diffusion (extracellular to periplasm)
   Alpha-D-Galactose 1-phosphate [extracellular space] <=> Alpha-D-Galactose 1-phosphate [periplasm]

25. D-galactose transport via diffusion (extracellular to periplasm)
   D-Galactose [extracellular space] <=> D-Galactose [periplasm]

26. D-galacturonate transport via diffusion (extracellular to periplasm)
   D-Galacturonate [extracellular space] <=> D-Galacturonate [periplasm]
   Genes: DFQ06_RS11345 [WP_042504051_1] or WP_074938870.1

27. D-glucuronat transport via diffusion (extracellular to periplasm)
   D-Glucuronate [extracellular space] <=> D-Glucuronate [periplasm]
   Genes: DFQ06_RS11345 [WP_042504051_1] or WP_074938870.1

28. L-glutamine transport via diffusion (extracellular to periplasm)
   L-Glutamine [extracellular space] <=> L-Glutamine [periplasm]

29. Glycerol transport via diffusion (extracellular to periplasm)
   Glycerol [extracellular space] <=> Glycerol [periplasm]
   Genes: DFQ06_RS11345 [WP_042504051_1] or WP_074938870.1

30. Glutathione transport via diffusion (extracellular to periplasm)
   Reduced glutathione [extracellular space] <=> Reduced glutathione [periplasm]

31. H2O transport via diffusion (extracellular to periplasm)
   H2O [extracellular space] <=> H2O [periplasm]
   Genes: DFQ06_RS13080 [WP_042495634_1] or DFQ06_RS11345 [WP_042504051_1] or WP_074938870.1 (can also be spontaneous)

32. Hydrogen transport via diffusion (extracellular to periplasm)
   H2 [extracellular space] <=> H2 [periplasm]
   Genes: DFQ06_RS11345 [WP_042504051_1] or WP_074938870.1

33. Proton transport via diffusion (extracellular to periplasm)
   H+ [extracellular space] <=> H+ [periplasm]
   Genes: DFQ06_RS11345 [WP_042504051_1] or WP_074938870.1

34. L-isoleucine transport via diffusion (extracellular to periplasm)
   L-Isoleucine [extracellular space] <=> L-Isoleucine [periplasm]
   Genes: DFQ06_RS11345 [WP_042504051_1] or WP_074938870.1

35. Inositol transport via diffusion (extracellular to periplasm)
   Myo-Inositol [extracellular space] <=> Myo-Inositol [periplasm]

36. Potassium transport via diffusion (extracellular to periplasm)
   Potassium [extracellular space] <=> Potassium [periplasm]
   Genes: DFQ06_RS11345 [WP_042504051_1] or WP_074938870.1

37. L-alanyl-D-glutamate transport via diffusion (extracellular to periplasm)
   L-alanine-D-glutamate [extracellular space] <=> L-alanine-D-glutamate [periplasm]

38. L-alanyl-L-glutamate transport via diffusion (extracellular to periplasm)
   L-alanine-L-glutamate [extracellular space] <=> L-alanine-L-glutamate [periplasm]

39. L-leucine transport via diffusion (extracellular to periplasm)
   L-Leucine [extracellular space] <=> L-Leucine [periplasm]
   Genes: DFQ06_RS11345 [WP_042504051_1] or WP_074938870.1

40. Methanol transport via diffusion (extracellular to periplasm)
   Methanol [extracellular space] <=> Methanol [periplasm]
   Genes: DFQ06_RS11345 [WP_042504051_1] or WP_074938870.1

41. Magnesium (Mg+2) transport via diffusion (extracellular to periplasm)
   Magnesium [extracellular space] <=> Magnesium [periplasm]
   Genes: DFQ06_RS11345 [WP_042504051_1] or WP_074938870.1

42. Nitrious oxide transport via diffusion (extracellular to periplasm)
   Nitrous oxide [extracellular space] <=> Nitrous oxide [periplasm]

43. Sodium transport via diffusion (extracellular to periplasm)
   Sodium [extracellular space] <=> Sodium [periplasm]
   Genes: DFQ06_RS11345 [WP_042504051_1] or WP_074938870.1

44. Ammonia transport via diffusion (extracellular to periplasm)
   Ammonium [extracellular space] <=> Ammonium [periplasm]
   Genes: DFQ06_RS11345 [WP_042504051_1] or WP_074938870.1 (can also be spontaneous)

45. Nickel transport via diffusion (extracellular to periplasm)
   Nickel [extracellular space] <=> Nickel [periplasm]
   Genes: DFQ06_RS11345 [WP_042504051_1] or WP_074938870.1

46. Nitrite transport via diffusion (extracellular to periplasm)
   Nitrite [extracellular space] <=> Nitrite [periplasm]
   Genes: DFQ06_RS11345 [WP_042504051_1] or WP_074938870.1

47. Nitrate transport via diffusion (extracellular to periplasm)
   Nitrate [extracellular space] <=> Nitrate [periplasm]
   Genes: DFQ06_RS11345 [WP_042504051_1] or WP_074938870.1

48. Phosphate transport via diffusion (extracellular to periplasm)
   Phosphate [extracellular space] <=> Phosphate [periplasm]
   Genes: DFQ06_RS11345 [WP_042504051_1] or WP_074938870.1

49. Propionate transport via diffusion
   Propionate (n-C3:0) [extracellular space] <=> Propionate (n-C3:0) [periplasm]
   Genes: DFQ06_RS11345 [WP_042504051_1] or WP_074938870.1

50. L-Prolinylglycine transport via diffusion (extracellular to periplasm)
   L-Prolinylglycine [extracellular space] <=> L-Prolinylglycine [periplasm]

51. Pyruvate transport via diffusion (extracellular to periplasm)
   Pyruvate [extracellular space] <=> Pyruvate [periplasm]
   Genes: DFQ06_RS11345 [WP_042504051_1] or WP_074938870.1

52. Raffinose transport transport via diffusion extracellular to periplasm
   Raffinose [extracellular space] <=> Raffinose [periplasm]
   Genes: WP_083415784.1

53. Ribose transport via diffusion (extracellular to periplasm)
   D-Ribose [extracellular space] <=> D-Ribose [periplasm]

54. Sulfate transport via diffusion (extracellular to periplasm)
   Sulfate [extracellular space] <=> Sulfate [periplasm]
   Genes: DFQ06_RS11345 [WP_042504051_1] or WP_074938870.1

55. Taurine transport via diffusion (extracellular to periplasm)
   Taurine [extracellular space] <=> Taurine [periplasm]
   Genes: DFQ06_RS11345 [WP_042504051_1] or WP_074938870.1

56. L-valine transport via diffusion (extracellular to periplasm)
   L-Valine [extracellular space] <=> L-Valine [periplasm]
   Genes: DFQ06_RS11345 [WP_042504051_1] or WP_074938870.1

57. D-xylose transport via diffusion (extracellular to periplasm)
   D-Xylose [extracellular space] <=> D-Xylose [periplasm]

58. Zinc (Zn+2) transport via diffusion (extracellular to periplasm)
   Zinc [extracellular space] <=> Zinc [periplasm]
   Genes: DFQ06_RS11345 [WP_042504051_1] or WP_074938870.1

Genes: DFQ06_RS11345, WP_074938870.1, WP_083415784.1, DFQ06_RS13080

Subsystem: Transport, Outer Membrane Porin